Organism: Rugamonas rubra. Proteins placed by automatic annotation (unreviewed entries).

Sub-pathway: L-kynurenine from L-tryptophan
Step 1 of 2: tryptophan 2,3-dioxygenase (EC 1.13.11.11). Genes: kynA (SAMN02982985_02068, A0A1I4LNP6)
  L-tryptophan + O2 = N-formyl-L-kynurenine [RHEA:24536]

Pathway: L-tryptophan degradation via kynurenine pathway (amino-acid degradation) in Rugamonas rubra.
